(S)-allantoin degradation in Paraburkholderia bannensis

Class: Nitrogen metabolism. Proteins placed by automatic annotation (unreviewed entries).

Sub-pathway: (S)-ureidoglycolate from allantoate (aminidohydrolase route)
Step 1 of 1: allantoicase (EC 3.5.3.4). Genes: alc (F4827_001431, A0A7W9TUB5), alc (F4827_003998, A0A7W9TZQ3)
  allantoate + H2O = (S)-ureidoglycolate + urea [RHEA:11016]

Not placed at a step:
Member: ureidoglycolate lyase (EC 4.3.2.3). Genes: allA (F4827_001432, A0A7W9TUC4), allA (F4827_003997, A0A7W9TZB8)
  (S)-ureidoglycolate = urea + glyoxylate [RHEA:11304]
